Organism: Cellulomonas humilata. Proteins placed by automatic annotation (unreviewed entries).

Sub-pathway: L-threonine from L-aspartate
Step 1 of 5: aspartate kinase (EC 2.7.2.4). Genes: HP550_05335 (A0A7Y5ZZ46)
  L-aspartate + ATP = 4-phospho-L-aspartate + ADP [RHEA:23776]
Step 2 of 5: aspartate-semialdehyde dehydrogenase (EC 1.2.1.11). Genes: asd (HP550_05330, A0A7Y6A1C3)
  L-aspartate 4-semialdehyde + phosphate + NADP(+) = 4-phospho-L-aspartate + NADPH + H(+) [RHEA:24284]
Step 3 of 5: homoserine dehydrogenase (EC 1.1.1.3). Genes: HP550_04580 (A0A7Y6DVJ5)
  L-homoserine + NAD(+) = L-aspartate 4-semialdehyde + NADH + H(+) [RHEA:15757]
  L-homoserine + NADP(+) = L-aspartate 4-semialdehyde + NADPH + H(+) [RHEA:15761]
Step 4 of 5: homoserine kinase (EC 2.7.1.39). Genes: thrB (HP550_04570, A0A7Y6A114)
  L-homoserine + ATP = O-phospho-L-homoserine + ADP + H(+) [RHEA:13985]
Step 5 of 5: threonine synthase (EC 4.2.3.1). Genes: HP550_04575 (A0A7Y5ZYU6)
  O-phospho-L-homoserine + H2O = L-threonine + phosphate [RHEA:10840]

Pathway: L-threonine biosynthesis (amino-acid biosynthesis) in Cellulomonas humilata.
